Protein translocation > endoplasmic reticulum > GET post-translational insertion system > component GET1
Setaria italica, MapMan bin assignment (PLAZA 5.0)

Identifier: 23.3.2.2
Parent bin: Protein translocation > endoplasmic reticulum > GET post-translational insertion system

Genes assigned to this bin (2):
- Seita.2G299100
- Seita.4G039200
